S-adenosyl-L-methionine cycle II

Organism: Micromonas pusilla CCMP1545
Source: MpusillaCyc enzyme list, placed on PMN pathways by enzyme name (computationally predicted pathway/genome database)

Identifier: PWY-5041
Synonyms: activated methyl cycle; SAM cycle
Pathway class: S-adenosyl-L-methionine Biosynthesis
Evidence in the reference record: computational

Summary (from the reference record of this pathway):
About 20% of methionine is used as a building block of proteins, and the rest of the methionine pool is converted to S-adenosyl-L-methionine (SAM) which is a methyl donor used for many cellular transmethylation reactions. Utilization of the methyl group of SAM is coupled by recycling of the homocysteinyl moiety and regeneration of methionine via the S-adenosyl-L-methionine cycle II (SAM cycle), also known as the activated methyl cycle. Within the SAM cycle, upon donating the methyl group, SAM is converted to S-adenosyl-L-homocysteine (SAH). SAH is then hydrolyzed to homocysteine by SAH hydrolase. The SAH hydrolase reaction is reversible and the equilibrium favors the synthesis of SAH not the hydrolysis of SAH. Thus removal of the hydrolysis products, homocysteine and adenosine, is critical to continual the SAM cycle, which is achieved by metabolizing homocysteine to methione via methione synthase. SAM is then regenerated from methionine to finish the cycle. The pathway is believed to occur universally in many organisms and is located in the cytosol[PMID 15024005]. The SAM cycle was shown to operate in young tea leaves where caffeine biosynthesis also occurs. The methyl group donated by SAM and the adenosine released from SAH were both incorporated to caffeine [PMID 11418110]. The methyl group is used in the three N-methylation steps of caffeine biosynthesis, whereas adenosine is one of the sources of the purine ring of caffeine.

Reaction steps:
1. ATP + L-methionine + H2O => S-adenosyl-L-methionine + phosphate + diphosphate (EC 2.5.1.6; S-ADENMETSYN-RXN)
   enzyme: methionine adenosyltransferase, encoded by FGENESH2_KG.C_90101
   follows step 4
2. S-adenosyl-L-methionine + a demethylated methyl acceptor => S-adenosyl-L-homocysteine + a methylated methyl acceptor + H+ (EC 2.1.1; RXN-7605)
   no enzyme is linked to this step in the database
3. S-adenosyl-L-homocysteine + H2O => L-homocysteine + adenosine (EC 3.3.1.1; ADENOSYLHOMOCYSTEINASE-RXN)
   enzyme: adenosylhomocysteinase, encoded by MICPUC2.GENEWISE1PLUS.C_30208
4. 5-methyltetrahydropteroyl tri-L-glutamate + L-homocysteine => tetrahydropteroyl tri-L-glutamate + L-methionine (EC 2.1.1.14; HOMOCYSMET-RXN)
   enzyme: methionine synthase, encoded by E_GW1.1.2031.1

Genes (3): FGENESH2_KG.C_90101, MICPUC2.GENEWISE1PLUS.C_30208, E_GW1.1.2031.1
